L-alanine degradation via dehydrogenase pathway in Cellulomonas triticagri

Class: Amino-acid degradation. Proteins placed by automatic annotation (unreviewed entries).

Sub-pathway: NH(3) and pyruvate from L-alanine
Step 1 of 1: alanine dehydrogenase (EC 1.4.1.1). Genes: ald (EBM89_04430, A0A3M2JHE5)
  L-alanine + NAD(+) + H2O = pyruvate + NH4(+) + NADH + H(+) [RHEA:18405]
